Organism: Streptomyces noursei. Proteins placed by automatic annotation (unreviewed entries).

Sub-pathway: 2,5-dioxopentanoate from D-glucarate
Step 2 of 2: 5-dehydro-4-deoxyglucarate dehydratase (EC 4.2.1.41). Genes: AOB60_14255 (A0A2N8PL56)
  5-dehydro-4-deoxy-D-glucarate + H(+) = 2,5-dioxopentanoate + CO2 + H2O [RHEA:24608]

Pathway: D-glucarate degradation (carbohydrate acid metabolism) in Streptomyces noursei.
